Organism: Devosia chinhatensis. Proteins placed by automatic annotation (unreviewed entries).

Member: acyl phosphate:glycerol-3-phosphate acyltransferase (EC 2.3.1.275). Genes: plsY (VE26_06245, A0A0F5FMR5)
  an acyl phosphate + sn-glycerol 3-phosphate = a 1-acyl-sn-glycero-3-phosphate + phosphate [RHEA:34075]
Member: phosphate acyltransferase (EC 2.3.1.274). Genes: plsX (VE26_04425, A0A0F5FM11)
  a fatty acyl-[ACP] + phosphate = an acyl phosphate + holo-[ACP] [RHEA:42292]

Pathway: phospholipid metabolism (lipid metabolism) in Devosia chinhatensis.
